Organism: Phaseolus vulgaris
Source: PlantRegMap
Method: promoter motif matches that lie in conserved elements or pass the FunTFBS conservation filter

Targets with a functional binding site (FunTFBS) (32):
Phvul.001G058800, Phvul.001G211300, Phvul.001G223000, Phvul.001G229500, Phvul.001G251200, Phvul.002G031900, Phvul.002G068300, Phvul.003G060500, Phvul.003G226400, Phvul.003G231500, Phvul.004G014600, Phvul.004G167400, Phvul.006G027800, Phvul.006G059300, Phvul.006G152600, Phvul.006G167800, Phvul.006G202600, Phvul.007G059900, Phvul.007G086600, Phvul.007G090500, Phvul.007G156900, Phvul.007G178900, Phvul.007G203300, Phvul.007G276400, Phvul.007G276500,
Phvul.009G137100, Phvul.009G184600, Phvul.010G083800, Phvul.010G112100, Phvul.011G120600, Phvul.011G139600, Phvul.011G211900

Targets with a motif in a conserved element (202):
Phvul.011G071300, Phvul.008G015500, Phvul.003G116300, Phvul.002G241900, Phvul.009G150100, Phvul.008G093700, Phvul.002G244000, Phvul.002G042100, Phvul.011G035100, Phvul.009G251900, Phvul.005G038800, Phvul.010G098200, Phvul.008G141300, Phvul.001G221900, Phvul.007G036300, Phvul.008G233600, Phvul.010G159700, Phvul.002G172300, Phvul.007G186800, Phvul.002G206700, Phvul.006G084300, Phvul.001G031300, Phvul.009G178600, Phvul.003G101400, Phvul.007G189900,
Phvul.004G159600, Phvul.005G148100, Phvul.001G267800, Phvul.009G131400, Phvul.001G070500, Phvul.003G273900, Phvul.009G160900, Phvul.001G037800, Phvul.003G229600, Phvul.007G194700, Phvul.010G153200, Phvul.002G272900, Phvul.011G048300, Phvul.008G200400, Phvul.009G237100, Phvul.009G114800, Phvul.007G167300, Phvul.007G002400, Phvul.006G080900, Phvul.002G190500, Phvul.008G255500, Phvul.008G003200, Phvul.006G201500, Phvul.009G201400, Phvul.001G172900,
Phvul.001G137100, Phvul.009G093100, Phvul.009G068000, Phvul.010G130800, Phvul.003G038900, Phvul.001G192400, Phvul.008G237900, Phvul.008G278800, Phvul.001G221300, Phvul.007G089800, Phvul.005G185000, Phvul.009G157900, Phvul.005G109100, Phvul.002G273000, Phvul.009G201500, Phvul.001G119900, Phvul.008G200800, Phvul.001G184200, Phvul.010G104100, Phvul.007G262100, Phvul.005G045900, Phvul.006G084200, Phvul.001G205200, Phvul.009G013700, Phvul.002G279900,
Phvul.001G172100, Phvul.008G284800, Phvul.002G221000, Phvul.007G005300, Phvul.001G104300, Phvul.010G034600, Phvul.005G026200, Phvul.005G091200, Phvul.010G075400, Phvul.010G037500, Phvul.009G187700, Phvul.001G256600, Phvul.003G077200, Phvul.001G217300, Phvul.004G116500, Phvul.006G081000, Phvul.002G056300, Phvul.009G051800, Phvul.005G005800, Phvul.002G167300, Phvul.002G162600, Phvul.008G046000, Phvul.008G263000, Phvul.009G009500, Phvul.009G027200,
Phvul.009G038300, Phvul.002G118000, Phvul.002G332300, Phvul.004G117000, Phvul.007G139100, Phvul.009G011000, Phvul.005G057600, Phvul.002G323700, Phvul.009G041500, Phvul.001G111400, Phvul.002G045900, Phvul.011G048000, Phvul.002G105800, Phvul.002G324100, Phvul.002G030900, Phvul.006G203200, Phvul.007G247100, Phvul.007G046600, Phvul.002G262000, Phvul.005G123500, Phvul.007G112400, Phvul.004G160900, Phvul.002G186200, Phvul.002G009200, Phvul.003G154300,
Phvul.007G201800, Phvul.001G231600, Phvul.007G217500, Phvul.003G144400, Phvul.003G039800, Phvul.010G124400, Phvul.001G039900, Phvul.007G254800, Phvul.009G189100, Phvul.003G047800, Phvul.006G084000, Phvul.009G144200, Phvul.009G093800, Phvul.003G047900, Phvul.002G024200, Phvul.009G091700, Phvul.008G012300, Phvul.001G235200, Phvul.001G205100, Phvul.002G174600, Phvul.005G130500, Phvul.007G181100, Phvul.008G290000, Phvul.002G322900, Phvul.001G086200,
Phvul.003G267000, Phvul.008G122200, Phvul.001G094200, Phvul.006G207800, Phvul.009G157300, Phvul.010G064600, Phvul.008G084200, Phvul.004G159400, Phvul.001G125800, Phvul.011G045700, Phvul.006G189600, Phvul.002G254400, Phvul.005G156100, Phvul.007G224400, Phvul.005G075300, Phvul.004G063900, Phvul.009G259400, Phvul.002G007100, Phvul.005G118700, Phvul.011G077100, Phvul.009G173700, Phvul.007G005700, Phvul.004G177100, Phvul.006G058100, Phvul.011G189700,
Phvul.003G133000, Phvul.005G001500, Phvul.011G063800, Phvul.008G289500, Phvul.006G062600, Phvul.007G164300, Phvul.004G014700, Phvul.003G169000, Phvul.005G101600, Phvul.002G330700, Phvul.003G137600, Phvul.009G044000, Phvul.008G255700, Phvul.003G072000, Phvul.005G033500, Phvul.006G100600, Phvul.011G074500, Phvul.010G047100, Phvul.005G088500, Phvul.009G170700, Phvul.001G196300, Phvul.010G082900, Phvul.006G062200, Phvul.003G269000, Phvul.005G076700,
Phvul.011G080600, Phvul.003G058400

Regulon: Phvul.004G084300 targets
